Organism: Prasinoderma coloniale
Source: MapMan bin assignment (PLAZA 5.0)

Factor (1):
PRCOL_00003562

Factor (1):
PRCOL_00005361

MapMan bin: Protein biosynthesis > ribosome biogenesis > small ribosomal subunit (SSU) > SSU processome > pre-40S ribosomal subunit nuclear assembly > UtpC module
Identifier: 17.1.3.2.1.4
Parent bin: Protein biosynthesis > ribosome biogenesis > small ribosomal subunit (SSU) > SSU processome > pre-40S ribosomal subunit nuclear assembly
Child terms with annotated genes: Protein biosynthesis > ribosome biogenesis > small ribosomal subunit (SSU) > SSU processome > pre-40S ribosomal subunit nuclear assembly > UtpC module > assembly factor (UTP22) (1); Protein biosynthesis > ribosome biogenesis > small ribosomal subunit (SSU) > SSU processome > pre-40S ribosomal subunit nuclear assembly > UtpC module > assembly factor (RRP7) (1)
